A KEGG organism pathway
Organism: Trichosporon asahii var. asahii (Eukaryotes > Fungi > Basidiomycetes > Tremellomycetes)
Projected from a reference pathway through KEGG orthologs, so not all of it need apply to this organism.

Genes
A1Q1_05612: 26S proteasome regulatory subunit [K03033]
A1Q1_01237: 26S proteasome non-ATPase regulatory subunit 12 [K03035]
A1Q1_01438: hypothetical protein [K03036]
A1Q1_06720: hypothetical protein [K03037]
A1Q1_01466: proteasome regulatory subunit 12 [K03038]
A1Q1_08309: proteasome regulatory particle subunit (RpnI) [K03039]
A1Q1_05625: multidrug resistance protein [K03030]
A1Q1_06992: 26S proteasome non-ATPase regulatory subunit 8 [K03031]
A1Q1_03400: hypothetical protein [K10881]
A1Q1_03172: RPN10-like protein [K03029]
A1Q1_01818: endopeptidase [K03028]
A1Q1_04555: endopeptidase [K03032]
A1Q1_01995: hypothetical protein [K06691]
A1Q1_03685: endopeptidase [K03061]
A1Q1_02997: endopeptidase [K03062]
A1Q1_06353: 26S protease regulatory subunit 6B [K03066]
A1Q1_00417: ATPase [K03064]
A1Q1_00896: endopeptidase [K03065]
A1Q1_00897: 26S protease regulatory subunit 6A [K03065]
A1Q1_04090: endopeptidase [K03063]
A1Q1_00487: membrane protein [K06699]
A1Q1_07017: hypothetical protein [K02730; EC 3.4.25.1]
A1Q1_07997: 20S proteasome subunit [K02726; EC 3.4.25.1]
A1Q1_01835: proteasome subunit alpha type 4 [K02728; EC 3.4.25.1]
A1Q1_01675: hypothetical protein [K02731; EC 3.4.25.1]
A1Q1_08146: proteasome subunit alpha type 5 [K02729; EC 3.4.25.1]
A1Q1_00075: hypothetical protein [K02725; EC 3.4.25.1]
A1Q1_01934: proteasome subunit alpha type 3 [K02727; EC 3.4.25.1]
A1Q1_03585: 20S proteasome beta-type subunit, Pre3p [K02738; EC 3.4.25.1]
A1Q1_03838: proteasome subunit, beta type, 7 [K02739; EC 3.4.25.1]
A1Q1_05919: proteasome subunit beta type 3 [K02735; EC 3.4.25.1]
A1Q1_07151: proteasome subunit beta type 2 [K02734; EC 3.4.25.1]
A1Q1_05855: proteasome component [K02737; EC 3.4.25.1]
A1Q1_07126: 20S proteasome beta-type subunit, Pre7p [K02732; EC 3.4.25.1]
A1Q1_08087: endopeptidase [K02736; EC 3.4.25.1]

This pathway is Proteasome - Trichosporon asahii var. asahii.
KEGG pathway tasa03050
Class: Genetic Information Processing > Folding, sorting and degradation
